Organism: Abyssibacter profundi. Proteins placed by automatic annotation (unreviewed entries).

Sub-pathway: D-alanine from L-alanine
Step 1 of 1: alanine racemase (EC 5.1.1.1). Genes: alr (DEH80_04360, A0A363UP32)
  L-alanine = D-alanine [RHEA:20249]

Pathway: D-alanine biosynthesis (amino-acid biosynthesis) in Abyssibacter profundi.
